Pentose phosphate pathway in Neoaquamicrobium microcysteis

Class: Carbohydrate degradation. Proteins placed by automatic annotation (unreviewed entries).

Sub-pathway: D-ribose 5-phosphate from D-ribulose 5-phosphate (non-oxidative stage)
Step 1 of 1: ribose-5-phosphate isomerase (EC 5.3.1.6). Genes: rpiA (FY036_06545, A0A5D4H113)
  aldehydo-D-ribose 5-phosphate = D-ribulose 5-phosphate [RHEA:14657]

Sub-pathway: D-glyceraldehyde 3-phosphate and beta-D-fructose 6-phosphate from D-ribose 5-phosphate and D-xylulose 5-phosphate (non-oxidative stage)
Step 2 of 3: transaldolase (EC 2.2.1.2). Genes: fsa (FY036_06240, A0A5D4H0K6)
  D-sedoheptulose 7-phosphate + D-glyceraldehyde 3-phosphate = D-erythrose 4-phosphate + beta-D-fructose 6-phosphate [RHEA:17053]

Sub-pathway: D-ribulose 5-phosphate from D-glucose 6-phosphate (oxidative stage)
Step 1 of 3: glucose-6-phosphate dehydrogenase (NADP(+)) (EC 1.1.1.49); glucose-6-phosphate dehydrogenase [NAD(P)(+)] (EC 1.1.1.363). Genes: zwf (FY036_13305, A0A5D4GTL8)
  D-glucose 6-phosphate + NADP(+) = 6-phospho-D-glucono-1,5-lactone + NADPH + H(+) [RHEA:15841]
Step 2 of 3: 6-phosphogluconolactonase (EC 3.1.1.31). Genes: pgl (FY036_13310, A0A5D4GUK1)
  6-phospho-D-glucono-1,5-lactone + H2O = 6-phospho-D-gluconate + H(+) [RHEA:12556]
Step 3 of 3: phosphogluconate dehydrogenase (NADP(+)-dependent, decarboxylating) (EC 1.1.1.44). Genes: gndA (FY036_08795, A0A5D4GX19)
  6-phospho-D-gluconate + NADP(+) = D-ribulose 5-phosphate + CO2 + NADPH [RHEA:10116]
